O-Antigen nucleotide sugar biosynthesis - Lutzomyia longipalpis
KEGG pathway lll00541
Organism: Lutzomyia longipalpis (Eukaryotes > Animals > Insects > Diptera)
The steps and any description are KEGG's general ones. This genome's genes are matched to them by orthology.
Only part of this genome's gene assignments is listed here.
Class: Metabolism > Glycan biosynthesis and metabolism

## CMP-Neu5Ac/Neu5Gc biosynthesis, animals, UDP-GlcNAc => CMP-Neu5Ac => CMP-Neu5Gc (module M00955, partly present)
1. UDP-N-acetyl-alpha-D-glucosamine => N-Acetyl-D-mannosamine. Reaction R00414.
2. N-Acetyl-D-mannosamine => N-Acetyl-D-mannosamine 6-phosphate. Reaction R02705.
3. N-Acetyl-D-mannosamine 6-phosphate <=> N-Acetylneuraminate 9-phosphate. N-Acetylneuraminate 9-phosphate + Orthophosphate <=> N-Acetyl-D-mannosamine 6-phosphate + Phosphoenolpyruvate + H2O (R04435, EC 2.5.1.56, 2.5.1.57). Catalysed by sialic acid synthase: NANS (129794412).
4. N-Acetylneuraminate 9-phosphate => N-Acetylneuraminate. N-Acetylneuraminate 9-phosphate + H2O <=> N-Acetylneuraminate + Orthophosphate (R01805, EC 3.1.3.29). Catalysed by N-acylneuraminate-9-phosphatase: 129792609.
5. N-Acetylneuraminate <=> CMP-N-acetylneuraminate. CTP + N-Acetylneuraminate <=> Diphosphate + CMP-N-acetylneuraminate (R01117, EC 2.7.7.43). Catalysed by N-acylneuraminate/3-deoxy-D-glycero-D-galacto-nononate cytidylyltransferase: Csas (129785996).
6. CMP-N-acetylneuraminate => CMP-N-glycoloylneuraminate. Reaction R01115.

## Further reactions
* UDP-glucose => UDP-glucuronate. UDP-glucose + H2O + 2 NAD+ <=> UDP-glucuronate + 2 NADH + 2 H+ (R00286, EC 1.1.1.22). Catalysed by UDPglucose 6-dehydrogenase: sgl (129792830).
* D-Mannose 6-phosphate => 3-Deoxy-D-glycero-D-galacto-non-2-ulopyranosonate 9-phosphate. Phosphoenolpyruvate + D-Mannose 6-phosphate + H2O <=> 3-Deoxy-D-glycero-D-galacto-non-2-ulopyranosonate 9-phosphate + Orthophosphate (R11439, EC 2.5.1.132). Catalysed by sialic acid synthase: NANS.
* 3-Deoxy-D-glycero-D-galacto-non-2-ulopyranosonate => CMP-3-deoxy-D-glycero-D-galacto-non-2-ulopyranosonate. CTP + 3-Deoxy-D-glycero-D-galacto-non-2-ulopyranosonate <=> Diphosphate + CMP-3-deoxy-D-glycero-D-galacto-non-2-ulopyranosonate (R11441, EC 2.7.7.92). Catalysed by N-acylneuraminate/3-deoxy-D-glycero-D-galacto-nononate cytidylyltransferase: Csas.
* GDP-4-dehydro-6-deoxy-D-mannose => GDP-L-fucose. GDP-L-fucose + NADP+ <=> GDP-4-dehydro-6-deoxy-D-mannose + NADPH + H+ (R05692, EC 1.1.1.271). Catalysed by GDP-L-fucose synthase: Gmer (129791942).
* N-Glycoloyl-neuraminate <=> CMP-N-glycoloylneuraminate. CTP + N-Glycoloyl-neuraminate <=> Diphosphate + CMP-N-glycoloylneuraminate (R04215, EC 2.7.7.43). Catalysed by N-acylneuraminate/3-deoxy-D-glycero-D-galacto-nononate cytidylyltransferase: Csas.
* D-Glucose 1-phosphate <=> UDP-glucose. UTP + D-Glucose 1-phosphate <=> Diphosphate + UDP-glucose (R00289, EC 2.7.7.9). Catalysed by UTP--glucose-1-phosphate uridylyltransferase: UGP (129797014).
* N-Acetyl-alpha-D-glucosamine 1-phosphate => UDP-N-acetyl-alpha-D-glucosamine. UTP + N-Acetyl-alpha-D-glucosamine 1-phosphate <=> Diphosphate + UDP-N-acetyl-alpha-D-glucosamine (R00416, EC 2.7.7.23). Catalysed by UDP-N-acetylglucosamine/UDP-N-acetylgalactosamine diphosphorylase: mmy (129787574).
